Virion - Herpesvirus - Vicugna pacos (alpaca)
KEGG pathway vpc03266
Organism: Vicugna pacos (alpaca) (Eukaryotes > Animals > Mammals > Artiodactyla)
Genes are placed on KEGG's reference pathway by orthology. The organism may not use every step.
Class: Genetic Information Processing > Information processing in viruses

Genes
  IDE (102525212): insulin-degrading enzyme isoform X1 [K01408; EC 3.4.24.56]
  NECTIN1 (102532450): nectin-1 [K06081]
  ITGA5 (102529838): integrin alpha-5 [K06484]
  ITGB3 (102530771): integrin beta-3 [K06493]
  NECTIN2 (102544516): nectin-2 isoform X2 [K06531]
  IGF2R (102525970): LOW QUALITY PROTEIN: cation-independent mannose-6-phosphate receptor [K06564]
  PILRA (107035055): paired immunoglobulin-like type 2 receptor [K15411]
